Pathway: Ascorbate and aldarate metabolism - Flavonifractor plautii
KEGG pathway fpla00053
Organism: Flavonifractor plautii (Prokaryotes > Bacteria > Clostridia > Flavonifractor)
Genes are placed on KEGG's reference pathway by orthology. The organism may not use every step.
Class: Metabolism > Carbohydrate metabolism

Reactions
L-Xylulose 5-phosphate => L-Ribulose 5-phosphate. L-Ribulose 5-phosphate <=> L-Xylulose 5-phosphate (R03244, EC 5.1.3.22). Catalysed by L-ribulose-5-phosphate 3-epimerase: A4U99_15835, A4U99_00685.
D-Glucuronolactone <=> D-Glucarate. D-Glucuronolactone + NAD+ + 2 H2O <=> D-Glucarate + NADH + H+ (R02957, EC 1.2.1.3). Catalysed by aldehyde dehydrogenase (NAD+): A4U99_05100.
D-Glucarate <=> 5-Dehydro-4-deoxy-D-glucarate. D-Glucarate <=> 5-Dehydro-4-deoxy-D-glucarate + H2O (R02752, EC 4.2.1.40). Catalysed by glucarate dehydratase: gudD (A4U99_15310).
2,5-Dioxopentanoate <=> 2-Oxoglutarate. 2,5-Dioxopentanoate + NADP+ + H2O <=> 2-Oxoglutarate + NADPH + H+ (R00264, EC 1.2.1.3). Catalysed by aldehyde dehydrogenase (NAD+): A4U99_05100.
D-Glucarate <=> 2-Dehydro-3-deoxy-D-glucarate. D-Glucarate <=> 2-Dehydro-3-deoxy-D-glucarate + H2O (R08056, EC 4.2.1.40). Catalysed by glucarate dehydratase: gudD.
D-Galactarate <=> 5-Dehydro-4-deoxy-D-glucarate. D-Galactarate <=> 5-Dehydro-4-deoxy-D-glucarate + H2O (R05608, EC 4.2.1.42). Catalysed by galactarate dehydratase: A4U99_15340.
